Coenzyme A biosynthesis in Mesomycoplasma neurolyticum

Class: Cofactor biosynthesis. Proteins placed by automatic annotation (unreviewed entries).

Sub-pathway: CoA from (R)-pantothenate
Step 4 of 5: pantetheine-phosphate adenylyltransferase (EC 2.7.7.3). Genes: coaD (NCTC10166_00065, A0A449A4A0)
  (R)-4'-phosphopantetheine + ATP + H(+) = 3'-dephospho-CoA + diphosphate [RHEA:19801]
